Sulfur metabolism in Poseidonocella sedimentorum KMM 9023 NRIC 0796 JCM 17311 KCTC 23692
Subsystem of EMBL GEMs Poseidonocella sedimentorum KMM 9023 NRIC 0796 JCM 17311 KCTC 23692, a genome-scale metabolic model of Poseidonocella sedimentorum KMM 9023 NRIC 0796 JCM 17311 KCTC 23692. It holds 3 reactions and 4 genes.
The model file names no subsystems; reactions are grouped by the subsystem or pathway that their identifiers have in BiGG, VMH, KEGG or MetaCyc, so a group may be only a fragment of its pathway.

1. FMNH2 dependent monooxygenase (FDMOtau)
   Reduced FMN + O2 + Taurine => Aminoacetaldehyde + FMN + H+ + H2O + Sulfite  (cytosol)
   Genes: WP_092076520.1

2. Aminoacetaldehyde oxidation (ALDD31)
   Aminoacetaldehyde + H2O + NAD+ => Glycine + 2 H+ + NADH  (cytosol)
   Genes: WP_092076753.1

3. Sulfite reductase (NADPH2) (SULRi), EC 1.8.1.2
   5 H+ + 3 NADPH + Sulfite => 3 H2O + Hydrogen sulfide + 3 NADP+  (cytosol)
   Genes: WP_092080882.1 and WP_092080888.1

Genes: WP_092076753.1, WP_092076520.1, WP_092080882.1, WP_092080888.1